Catecholamine biosynthesis

Organism: Rattus norvegicus
Source: Reactome R-RNO-209905; GO: catecholamine biosynthetic process (GO:0042423)

Inferred computationally, by protein orthology, from the curated human pathway; names of forms and residue numbers follow that pathway's proteins.

Evidence (PubMed): 1684650, 10691773, 363400

Part of: Metabolism of amine-derived hormones

Steps, following the curated links (steps without a link are placed after those that make their inputs):

Reaction 1: Tyrosine is hydroxylated to dopa
Reaction: L-Tyr + BH4 + O2 => 4aOH-BH4 + Dopa
Compartment: cytosol
Catalysed by: TH:Fe2+, tyrosine 3-monooxygenase activity (EC 1.14.16.2)
Where:
  L-Tyr = L-tyrosine zwitterion
  BH4 = sapropterin
  4aOH-BH4 = 4a-hydroxy-L-erythro-5,6,7,8-tetrahydrobiopterin
  Dopa = L-dopa zwitterion
  TH:Fe2+ = complex of Fe2+, TH
Evidence (PubMed): 2575455, 10691773, 8101641
Followed by: step 2

Reaction 2: Dopa is decarboxylated to dopamine
Reaction: Dopa => DA + CO2
Compartment: cytosol
Catalysed by: DDC dimer, aromatic-L-amino-acid decarboxylase activity (EC 4.1.1.28)
Where:
  DA = dopaminium(1+)
  DDC dimer = complex of 2 PXLP-DDC (Ddc)
  PXLP-DDC (Ddc): with N6-pyridoxal phosphate-L-lysine at 303
Evidence (PubMed): 2590185, 10691773, 1540578
Leads on, in another pathway, to: Loading of dopamine into synaptic veiscles (in Norepinephrine Neurotransmitter Release Cycle)

Reaction 3: Dopamine is oxidised to noradrenaline
Reaction: DA [clathrin-sculpted monoamine transport vesicle lumen] + AscH- [secretory granule lumen] + O2 [secretory granule lumen] => NAd [secretory granule lumen] + DHA [secretory granule lumen] + H2O [secretory granule lumen]
Catalysed by: DBH tetramer [secretory granule lumen], dopamine beta-monooxygenase activity (EC 1.14.17.1)
Where:
  AscH- = L-ascorbate
  NAd = (R)-noradrenaline(1+)
  DHA = L-dehydroascorbate
  DBH tetramer = complex of 8 Cu2+, 4 PQQ, 4 DBH(40-617) (Dbh)
  PQQ = pyrroloquinoline quinone
Evidence (PubMed): 1857555, 7961964, 3443096
Follows, from another pathway: Loading of dopamine into synaptic veiscles (in Norepinephrine Neurotransmitter Release Cycle)

Reaction 4: Noradrenaline is converted to adrenaline
Reaction: NAd + SAM => ADR + SAH + H+
Compartment: cytosol
Catalysed by: PNMT, phenylethanolamine N-methyltransferase activity (EC 2.1.1.28)
Where:
  SAM = S-adenosyl-L-methionine zwitterion
  ADR = (R)-adrenaline(1+)
  SAH = S-adenosyl-L-homocysteine zwitterion
Evidence (PubMed): 3372503

Members (4): Dbh, Ddc, Pnmt, Th